Lipoprotein biosynthesis (signal peptide cleavage) in Thiothrix eikelboomii

Class: Protein modification. Proteins placed by automatic annotation (unreviewed entries).

Other members. Genes: lspA (SAMN02745130_01542, A0A1T4WG02)
